Chlorocyclohexane and chlorobenzene degradation - Zymomonas mobilis subsp. mobilis CP4 = NRRL B-14023
KEGG pathway zmi00361
Organism: Zymomonas mobilis subsp. mobilis CP4 = NRRL B-14023 (Prokaryotes > Bacteria > Alphaproteobacteria > Zymomonas)
Projected from a reference pathway through KEGG orthologs, so not all of it need apply to this organism.
Class: Metabolism > Xenobiotics biodegradation and metabolism

## Reactions
2,5-Dichloro-carboxymethylenebut-2-en-4-olide => 2,5-Dichloro-4-oxohex-2-enedioate. 2,5-Dichloro-carboxymethylenebut-2-en-4-olide + H2O <=> 2,5-Dichloro-4-oxohex-2-enedioate (R06835, EC 3.1.1.45). Catalysed by carboxymethylenebutenolidase: ZCP4_1221.
cis-2-Chloro-4-carboxymethylenebut-2-en-1,4-olide => 2-Chloromaleylacetate. cis-2-Chloro-4-carboxymethylenebut-2-en-1,4-olide + H2O <=> 2-Chloromaleylacetate (R05511, EC 3.1.1.45). Catalysed by carboxymethylenebutenolidase: ZCP4_1221.
trans-4-Carboxymethylenebut-2-en-4-olide => 2-Maleylacetate. trans-4-Carboxymethylenebut-2-en-4-olide + H2O <=> 2-Maleylacetate (R06838, EC 3.1.1.45). Catalysed by carboxymethylenebutenolidase: ZCP4_1221.
cis-4-Carboxymethylenebut-2-en-4-olide => 2-Maleylacetate. cis-4-Carboxymethylenebut-2-en-4-olide + H2O <=> 2-Maleylacetate (R03893, EC 3.1.1.45). Catalysed by carboxymethylenebutenolidase: ZCP4_1221.
Protoanemonin => cis-Acetylacrylate. Protoanemonin + H2O <=> cis-Acetylacrylate (R05510, EC 3.1.1.45). Catalysed by carboxymethylenebutenolidase: ZCP4_1221.
2,3,5-Trichlorodienelactone => 2,3,5-Trichloromaleylacetate. 2,3,5-Trichlorodienelactone + H2O <=> 2,3,5-Trichloromaleylacetate (R09136, EC 3.1.1.45). Catalysed by carboxymethylenebutenolidase: ZCP4_1221.
